AGORA2 Lactobacillus delbrueckii subsp delbrueckii DSM 20074: Ubiquinone and other terpenoid-quinone biosynthesis
Organism: Lactobacillus delbrueckii subsp delbrueckii DSM 20074
12 reactions.
Reactions are grouped by the subsystem they have in other AGORA2 strains.

- 4-hydroxybenzoate + all-trans-Octaprenyl diphosphate → 3-Octaprenyl-4-hydroxybenzoate + Diphosphate in the cytoplasm. Hydroxybenzoate octaprenyltransferase (EC 2.5.1.39), no gene assigned.
- 3-Octaprenyl-4-hydroxybenzoate + H+ → 2-Octaprenylphenol + CO2 in the cytoplasm. Octaprenyl-hydroxybenzoate decarboxylase (EC 4.1.1.-), no gene assigned.
- 2-Octaprenylphenol + 2 ATP + 3 H2O + NAD+ → 2-Octaprenyl-6-hydroxyphenol + 2 ADP + 3 H+ + NADH + 2 phosphate in the cytoplasm. 2-Octaprenylphenol hydroxylase (anaerobic), no gene assigned.
- 2-Octaprenyl-6-hydroxyphenol + S-Adenosyl-L-methionine → 2-Octaprenyl-6-methoxyphenol + S-Adenosyl-L-homocysteine + H+ in the cytoplasm. 2-octaprenyl-6-hydroxyphenol methylase (EC 2.1.1.222, 2.1.1.64), no gene assigned.
- 2-Octaprenyl-6-methoxyphenol + 2 ATP + 3 H2O + NAD+ → 2-Octaprenyl-6-methoxy-1,4-benzoquinol + 2 ADP + 3 H+ + NADH + 2 phosphate in the cytoplasm. 2-octaprenyl-6-methoxyphenol hydroxylase (anaerobic) (EC 1.14.13.-), no gene assigned.
- 2-Octaprenyl-6-methoxy-1,4-benzoquinol + S-Adenosyl-L-methionine → 2-Octaprenyl-3-methyl-6-methoxy- 1,4-benzoquinol + S-Adenosyl-L-homocysteine + H+ in the cytoplasm. 2-Octaprenyl-6-methoxy-benzoquinol methylase (EC 2.1.1.201), no gene assigned.
- 2-Octaprenyl-3-methyl-6-methoxy- 1,4-benzoquinol + 2 ATP + 3 H2O + NAD+ → 2-Octaprenyl-3-methyl-5-hydroxy-6-methoxy-1,4-benzoquinol + 2 ADP + 3 H+ + NADH + 2 phosphate in the cytoplasm. 2-Octaprenyl-3-methyl-6-methoxy-1,4-benzoquinol hydroxylase (anaerobic) (EC 1.14.13.-), no gene assigned.
- 2-Octaprenyl-3-methyl-5-hydroxy-6-methoxy-1,4-benzoquinol + S-Adenosyl-L-methionine → S-Adenosyl-L-homocysteine + H+ + Ubiquinol-8 in the cytoplasm. 3-Dimethylubiquinonol 3-methyltransferase (EC 2.1.1.64), no gene assigned.
- S-Adenosyl-L-homocysteine + H+ + Menaquinone 7 → 2-Demethylmenaquinone 7 + S-Adenosyl-L-methionine in the cytoplasm. S-adenosylmethione:2-demthylmenaquinone methyltransferase (menaquinone 7), reversed (EC 2.1.1.163), no gene assigned.
- 2-Demethylmenaquinone 7 + CO2 + NADH + Diphosphate → 1,4-Dihydroxy-2-naphthoate + all-trans-Heptaprenyl diphosphate + NAD+ in the cytoplasm. 1,4-dihydroxy-2-naphthoate polyprenyltransferase (EC 2.5.1.74), no gene assigned.
- 1,4-Dihydroxy-2-naphthoate + H+ + all-trans-Octaprenyl diphosphate → 2-Demethylmenaquinol 8 + CO2 + Diphosphate in the cytoplasm. 1,4-dihydroxy-2-naphthoate octaprenyltransferase (EC 2.5.1.74), no gene assigned.
- 2-Demethylmenaquinone 8 + S-Adenosyl-L-methionine → S-Adenosyl-L-homocysteine + H+ + Menaquinone 8 in the cytoplasm. S-adenosylmethione:2-demthylmenaquinone methyltransferase (menaquinone 8), no gene assigned.